One subsystem of KBase model GCF_000970085.1, a genome-scale metabolic model of Methanosarcina siciliae T4/M: 6 reactions and 4 genes.
The model file names no subsystems; reactions are grouped by the subsystem or pathway that their identifiers have in BiGG, VMH, KEGG or MetaCyc, so a group may be only a fragment of its pathway.

1. ATP:4-amino-5-hydroxymethyl-2-methylpyrimidine 5-phosphotransferase, EC 2.7.1.49
   ATP + Toxopyrimidine <=> ADP + H+ + 4-Amino-5-phosphomethyl-2-methylpyrimidine  (cytosol)
   Genes: thiD [MSSIT_RS05890]

2. ATP:4-amino-2-methyl-5-phosphomethylpyrimidine phosphotransferase, EC 2.7.4.7
   ATP + H+ + 4-Amino-5-phosphomethyl-2-methylpyrimidine <=> ADP + 4-Amino-2-methyl-5-diphosphomethylpyrimidine  (cytosol)
   Genes: thiD [MSSIT_RS05890]

3. 2-methyl-4-amino-5-hydroxymethylpyrimidine-diphosphate:4-methyl-5-(2-phosphoethyl)-thiazole 2-methyl-4-aminopyridine-5-methenyltransferase, EC 2.5.1.3
   4-Methyl-5--2-phosphoethyl-thiazole + 4-Amino-2-methyl-5-diphosphomethylpyrimidine <=> PPi + Thiamine phosphate  (cytosol)
   Genes: thiD [MSSIT_RS05890] or thiE [MSSIT_RS07895]

4. ATP:thiamin-phosphate phosphotransferase, EC 2.7.4.16
   ATP + H+ + Thiamine phosphate <=> ADP + TPP  (cytosol)
   Genes: thiL [MSSIT_RS20870]

5. ATP:4-methyl-5-(2-hydroxyethyl)-thiazole 2-phosphotransferase, EC 2.7.1.50
   ATP + 4-Methyl-5--2-hydroxyethyl-thiazole <=> ADP + H+ + 4-Methyl-5--2-phosphoethyl-thiazole  (cytosol)
   Genes: thiM [MSSIT_RS07890]

6. 1-Deoxy-D-xylulose-5-phosphate pyruvate-lyase (carboxylating), EC 2.2.1.7
   Pyruvate + H+ + Glyceraldehyde3-phosphate => CO2 + 1-deoxy-D-xylulose5-phosphate  (cytosol)

Genes: thiD, thiE, thiM, thiL

Subsystem: Thiamine metabolism